Organism: Aegilops tauschii
Source: MapMan bin assignment (PLAZA 5.0)

Genes assigned to this bin (2):
- AET5Gv20168900
- AET5Gv21136100

MapMan bin: Nucleotide metabolism > purines > ribonucleotide (RN) anabolism > aminoimidazole RN synthase
Identifier: 6.1.1.5
Parent bin: Nucleotide metabolism > purines > ribonucleotide (RN) anabolism
